EMBL GEMs Frateuria aurantia DSM 6220: Folate Metabolism
Organism: Frateuria aurantia DSM 6220
11 reactions and 9 genes.
The model file names no subsystems; reactions are grouped by the subsystem or pathway that their identifiers have in BiGG, VMH, KEGG or MetaCyc, so a group may be only a fragment of its pathway.

1. Glycolaldehyde dehydrogenase, EC 1.2.1.21
   Glycolaldehyde + H2O + NAD+ => Glycolate + 2 H+ + NADH  (cytosol)
   Genes: WP_014402053.1 or WP_014403230.1

2. 2-amino-4-hydroxy-6-hydroxymethyldihydropteridine diphosphokinase
   ATP + 2 Amino 4 hydroxy 6 hydroxymethyl 7 8 dihydropteridine => AMP + H+ + 2 Amino 4 hydroxy 6 hydroxymethyl 7 8 dihydropteridine diphosphate  (cytosol)

3. Dihydropteroate synthase, EC 2.5.1.15
   4-Aminobenzoate + 2 Amino 4 hydroxy 6 hydroxymethyl 7 8 dihydropteridine diphosphate => Dihydropteroate + Diphosphate  (cytosol)
   Genes: WP_052317993.1

4. Methylenetetrahydrofolate dehydrogenase (NADP), EC 1.5.1.5
   5,10-Methylenetetrahydrofolate + NADP+ <=> 5,10-Methenyltetrahydrofolate + NADPH  (cytosol)
   Genes: WP_014403006.1

5. Methenyltetrahydrofolate cyclohydrolase, EC 3.5.4.9
   H2O + 5,10-Methenyltetrahydrofolate <=> 10-Formyltetrahydrofolate + H+  (cytosol)
   Genes: WP_014403006.1

6. Formyltetrahydrofolate deformylase, EC 3.5.1.10
   10-Formyltetrahydrofolate + H2O => Formate + H+ + 5,6,7,8-Tetrahydrofolate  (cytosol)
   Genes: WP_014403547.1

7. Tetrahydrofolate aminomethyltransferase, EC 2.1.2.10
   H2O + 5,10-Methenyltetrahydrofolate => 5-Formyltetrahydrofolate + H+  (cytosol)
   Genes: WP_014401939.1

8. Aminomethyltransferase, EC 2.1.2.10
   5-Formyltetrahydrofolate + H+ => H2O + 5,10-Methenyltetrahydrofolate  (cytosol)
   Genes: WP_014401897.1

9. 5 formethyltetrahydrofolate cyclo ligase, EC 6.3.3.2
   5-Formyltetrahydrofolate + ATP => ADP + 5,10-Methenyltetrahydrofolate + Phosphate  (cytosol)
   Genes: WP_014401897.1

10. Methylenetetrahydrofolate dehydrogenase  NAD, EC 1.5.1.15
   5,10-Methylenetetrahydrofolate + NAD+ => 5,10-Methenyltetrahydrofolate + NADH  (cytosol)
   Genes: WP_014402221.1

11. 5 10 methylenetetrahydrofolatereductase  NADPH, EC 1.5.1.20
   2 H+ + 5,10-Methylenetetrahydrofolate + NADPH => 5-Methyltetrahydrofolate + NADP+  (cytosol)
   Genes: WP_014401837.1